# SNRPN
Organism: Homo sapiens
Evidence: text mining, prediction, high-throughput screens or automatic expansion of pathway diagrams; not curated as such by hand
Identifier: P63162
Protein name: Small nuclear ribonucleoprotein-associated protein N

Text-mined or predicted regulation:
- MBD1 (Methyl-CpG-binding domain protein 1) represses transcription of SNRPN [GEREDB; PMID 10454587]
- TFCP2 (Alpha-globin transcription factor CP2) induces transcription of SNRPN [ExTRI; PMID 15689352]
- Transcription factors without a cited paper, each regulates transcription of SNRPN: CEBPA, CTCF, EGR1, FOXA1, GATA2, HNF4A, RUNX1, SOX2, TAL1, TP53 [PAZAR, DoRothEA confidence D]; NANOG, POU5F1 [HOCOMOCO, ReMap, DoRothEA confidence C]; VDR [JASPAR, PAZAR, DoRothEA confidence C]